Cysteine and methionine metabolism - Castellaniella ginsengisoli
KEGG pathway cgin00270
Organism: Castellaniella ginsengisoli (Prokaryotes > Bacteria > Betaproteobacteria > Castellaniella)
Projected from a reference pathway through KEGG orthologs, so not all of it need apply to this organism.
Class: Metabolism > Amino acid metabolism

Cysteine and methionine are sulfur-containing amino acids. Cysteine is synthesized from serine through different pathways in different organism groups. In bacteria and plants, cysteine is converted from serine (via acetylserine) by transfer of hydrogen sulfide. In animals, methionine-derived homocysteine is used as sulfur source and its condensation product with serine (cystathionine) is converted to cysteine. Cysteine is metabolized to pyruvate in multiple routes. Methionine is an essential amino acid, which animals cannot synthesize. In bacteria and plants, methionine is synthesized from aspartate. S-Adenosylmethionine (SAM), synthesized from methionine and ATP, is a methyl group donor in many important transfer reactions including DNA methylation for regulation of gene expression. SAM may also be used to regenerate methionine in the methionine salvage pathway.

Cysteine biosynthesis, serine => cysteine (module M00021, complete in this genome):
1) L-Serine <=> O-Acetyl-L-serine. L-Serine + Acetyl-CoA <=> O-Acetyl-L-serine + CoA (R00586, EC 2.3.1.30). Catalysed by serine O-acetyltransferase: cysE (ABRZ00_02475).
2) O-Acetyl-L-serine + Hydrogen sulfide => L-Cysteine. O-Acetyl-L-serine + Hydrogen sulfide <=> L-Cysteine + Acetate (R00897, EC 2.5.1.47). Catalysed by cysteine synthase: ABRZ00_09310.

Methionine biosynthesis, aspartate => homoserine => methionine (module M00017, partly present):
1) L-Aspartate => 4-Phospho-L-aspartate. ATP + L-Aspartate <=> ADP + 4-Phospho-L-aspartate (R00480, EC 2.7.2.4). Catalysed by aspartate kinase: ABRZ00_02420.
2) 4-Phospho-L-aspartate => L-Aspartate 4-semialdehyde. L-Aspartate 4-semialdehyde + Orthophosphate + NADP+ <=> 4-Phospho-L-aspartate + NADPH + H+ (R02291, EC 1.2.1.11). Catalysed by aspartate-semialdehyde dehydrogenase: asd (ABRZ00_12510).
3) L-Aspartate 4-semialdehyde <=> L-Homoserine. L-Homoserine + NAD+ <=> L-Aspartate 4-semialdehyde + NADH + H+ (R01773, EC 1.1.1.3). Catalysed by homoserine dehydrogenase: ABRZ00_10070. Alternatively: L-Homoserine + NADP+ <=> L-Aspartate 4-semialdehyde + NADPH + H+ (R01775, EC 1.1.1.3). Catalysed by homoserine dehydrogenase: ABRZ00_10070.
4) L-Homoserine <=> O-Succinyl-L-homoserine. Succinyl-CoA + L-Homoserine <=> CoA + O-Succinyl-L-homoserine (R01777, EC 2.3.1.46). Catalysed by homoserine O-acetyltransferase/O-succinyltransferase: ABRZ00_06395.
5) O-Succinyl-L-homoserine => L-Cystathionine. Reaction R03260. No gene is listed for this step.
6) From the product of step 3: L-Homoserine => O-Phospho-L-homoserine. Reaction R01771. No gene is listed for this step.
7) O-Phospho-L-homoserine => L-Cystathionine. Reaction R13363. No gene is listed for this step.
8) L-Cystathionine => L-Homocysteine. L-Cystathionine + H2O <=> L-Homocysteine + Ammonia + Pyruvate (R01286, EC 4.4.1.13). Catalysed by cysteine-S-conjugate beta-lyase: ABRZ00_04820.
9) L-Homocysteine => L-Methionine. 5-Methyltetrahydrofolate + L-Homocysteine <=> Tetrahydrofolate + L-Methionine (R00946, EC 2.1.1.13). Catalysed by 5-methyltetrahydrofolate--homocysteine methyltransferase: metH (ABRZ00_03445). Alternatively: 5-Methyltetrahydropteroyltri-L-glutamate + L-Homocysteine <=> Tetrahydropteroyltri-L-glutamate + L-Methionine (R04405, EC 2.1.1.14). Catalysed by 5-methyltetrahydropteroyltriglutamate--homocysteine methyltransferase: metE (ABRZ00_13045).

Methionine degradation (module M00035, partly present):
1) L-Methionine => S-Adenosyl-L-methionine. Orthophosphate + Diphosphate + S-Adenosyl-L-methionine <=> ATP + L-Methionine + H2O (R00177, EC 2.5.1.6). Catalysed by S-adenosylmethionine synthetase: metK (ABRZ00_04180).
2) S-Adenosyl-L-methionine => S-Adenosyl-L-homocysteine. S-Adenosyl-L-methionine + DNA cytosine <=> S-Adenosyl-L-homocysteine + 5-Methylcytosine in DNA (R04858, EC 2.1.1.37). Catalysed by DNA (cytosine-5)-methyltransferase 1: ABRZ00_00465.
3) S-Adenosyl-L-homocysteine => L-Homocysteine. S-Adenosyl-L-homocysteine + H2O <=> Adenosine + L-Homocysteine (R00192, EC 3.13.2.1). Catalysed by adenosylhomocysteinase: ahcY (ABRZ00_04155).
4) L-Serine + L-Homocysteine => L-Cystathionine. Reaction R01290. No gene is listed for this step.

Further reactions:
  5'-Methylthioadenosine => 5-Methylthio-D-ribose. 5'-Methylthioadenosine + H2O <=> Adenine + 5-Methylthio-D-ribose (R01401, EC 3.2.2.9). Catalysed by adenosylhomocysteine nucleosidase: ABRZ00_03985.
  5'-Methylthioadenosine => S-Methyl-5-thio-D-ribose 1-phosphate. 5'-Methylthioadenosine + Orthophosphate <=> Adenine + S-Methyl-5-thio-D-ribose 1-phosphate (R01402, EC 2.4.2.28). Catalysed by purine-nucleoside/S-methyl-5'-thioadenosine phosphorylase / adenosine deaminase: pgeF (ABRZ00_09830).
  4-Methylthio-2-oxobutanoic acid => L-Methionine. 4-Methylthio-2-oxobutanoic acid + L-Glutamate <=> L-Methionine + 2-Oxoglutarate (R07396, EC 2.6.1.57). Catalysed by aromatic-amino-acid transaminase: ABRZ00_11290.
  S-Adenosyl-L-homocysteine => S-Ribosyl-L-homocysteine. S-Adenosyl-L-homocysteine + H2O <=> S-Ribosyl-L-homocysteine + Adenine (R00194, EC 3.2.2.9). Catalysed by adenosylhomocysteine nucleosidase: ABRZ00_03985.
  Methanethiol => L-Methionine. O-Acetyl-L-homoserine + Methanethiol <=> L-Methionine + Acetate (R00651, EC 2.5.1.49). Catalysed by O-acetylhomoserine (thiol)-lyase: ABRZ00_00390, ABRZ00_07215.
  L-Homoserine => O-Acetyl-L-homoserine. Acetyl-CoA + L-Homoserine <=> CoA + O-Acetyl-L-homoserine (R01776, EC 2.3.1.31). Catalysed by homoserine O-acetyltransferase/O-succinyltransferase: ABRZ00_06395.
  O-Acetyl-L-homoserine => L-Homocysteine. O-Acetyl-L-homoserine + Hydrogen sulfide <=> L-Homocysteine + Acetate (R01287, EC 2.5.1.49). Catalysed by O-acetylhomoserine (thiol)-lyase: ABRZ00_00390, ABRZ00_07215.
  O-Acetyl-L-homoserine => L-Homocysteine. O-Acetyl-L-homoserine + Thiosulfate + Thioredoxin + H+ <=> L-Homocysteine + Sulfite + Thioredoxin disulfide + Acetate (R02026). Catalysed by O-acetylhomoserine (thiol)-lyase: ABRZ00_00390, ABRZ00_07215.
  2-Oxobutanoate <=> (S)-2-Aminobutanoate. (S)-2-Aminobutanoate + 2-Oxoglutarate <=> 2-Oxobutanoate + L-Glutamate (R10991, EC 2.6.1.42). Catalysed by branched-chain amino acid aminotransferase: ABRZ00_09065.
  (S)-2-Aminobutanoate => gamma-L-Glutamyl-L-2-aminobutyrate. ATP + L-Glutamate + (S)-2-Aminobutanoate <=> ADP + Orthophosphate + gamma-L-Glutamyl-L-2-aminobutyrate (R10993, EC 6.3.2.2). Catalysed by glutamate---cysteine ligase: gshA (ABRZ00_06380).
  gamma-L-Glutamyl-L-2-aminobutyrate => Ophthalmate. ATP + gamma-L-Glutamyl-L-2-aminobutyrate + Glycine <=> ADP + Orthophosphate + Ophthalmate (R10994, EC 6.3.2.3). Catalysed by glutathione synthase: gshB (ABRZ00_13350).
  L-Cysteine <=> Pyruvate. L-Cysteine + H2O <=> Hydrogen sulfide + Pyruvate + Ammonia (R00782, EC 4.4.1.13). Catalysed by cysteine-S-conjugate beta-lyase: ABRZ00_04820.
  Mercaptopyruvate => Pyruvate. Mercaptopyruvate + Thioredoxin <=> Hydrogen sulfide + Pyruvate + Thioredoxin disulfide (R03105, EC 2.8.1.2). Catalysed by thiosulfate/3-mercaptopyruvate sulfurtransferase: ABRZ00_09990, ABRZ00_13910.
  L-Cystine => Thiocysteine. L-Cystine + H2O <=> Pyruvate + Ammonia + Thiocysteine (R02408, EC 4.4.1.13). Catalysed by cysteine-S-conjugate beta-lyase: ABRZ00_04820.
  L-Serine => Dehydroalanine. L-Serine <=> Dehydroalanine + H2O (R00590, EC 4.3.1.17). Catalysed by L-serine dehydratase: ABRZ00_02935.
  O-Phospho-L-serine <=> 3-Phosphonooxypyruvate. O-Phospho-L-serine + 2-Oxoglutarate <=> 3-Phosphonooxypyruvate + L-Glutamate (R04173, EC 2.6.1.52). Catalysed by phosphoserine aminotransferase: serC (ABRZ00_01060).
  3-Phosphonooxypyruvate <=> 3-Phospho-D-glycerate. 3-Phospho-D-glycerate + NAD+ <=> 3-Phosphonooxypyruvate + NADH + H+ (R01513, EC 1.1.1.95). Catalysed by D-3-phosphoglycerate dehydrogenase / 2-oxoglutarate reductase: serA (ABRZ00_08275).
  O-Phospho-L-serine => L-Cysteine. O-Phospho-L-serine + Hydrogen sulfide <=> L-Cysteine + Orthophosphate (R07274, EC 2.5.1.47). Catalysed by cysteine synthase: ABRZ00_09310.
  O-Acetyl-L-serine => S-Sulfo-L-cysteine. O-Acetyl-L-serine + Thiosulfate <=> S-Sulfo-L-cysteine + Acetate (R03132, EC 2.5.1.144). Catalysed by S-sulfo-L-cysteine synthase (O-acetyl-L-serine-dependent): cysM (ABRZ00_00995).
  L-Methionine S-oxide => L-Methionine. L-Methionine + Thioredoxin disulfide + H2O <=> L-Methionine S-oxide + Thioredoxin (R02025, EC 1.8.4.14). Catalysed by L-methionine (R)-S-oxide reductase: ABRZ00_03310.
  (2R)-3-Sulfolactate <=> 3-Sulfopyruvate. (2R)-3-Sulfolactate + NAD+ <=> 3-Sulfopyruvate + NADH + H+ (R07136, EC 1.1.1.37). Catalysed by malate dehydrogenase: ABRZ00_09575.

Other genes on the map:
  ABRZ00_02575

Modules complete in this genome:
  Cysteine biosynthesis, serine => cysteine (M00021)
